# Carbohydrate metabolism > nucleotide sugar biosynthesis > nucleotide rhamnose biosynthesis > UDP-L-rhamnose synthase (RHM)

Organism: Aquilegia oxysepala
Source: MapMan bin assignment (PLAZA 5.0)

Genes assigned to this bin (3):
- Aqoxy1G01885
- Aqoxy7G03232
- Aqoxy1G01886

Identifier: 3.13.6.1
Parent bin: Carbohydrate metabolism > nucleotide sugar biosynthesis > nucleotide rhamnose biosynthesis
